Pathway: Glycerolipid metabolism - Xanthomonas citri subsp. citri 306
KEGG pathway xac00561
Organism: Xanthomonas citri subsp. citri 306 (Prokaryotes > Bacteria > other Gammaproteobacteria > Xanthomonas)
Genes are placed on KEGG's reference pathway by orthology. The organism may not use every step.
Class: Metabolism > Lipid metabolism

## Reactions
- sn-Glycerol 3-phosphate => 1-Acyl-sn-glycerol 3-phosphate. sn-Glycerol 3-phosphate + Acyl-CoA <=> 1-Acyl-sn-glycerol 3-phosphate + CoA (R00851, EC 2.3.1.15). Catalysed by glycerol-3-phosphate O-acyltransferase: plsB (XAC4270).
- 1-Acyl-sn-glycerol 3-phosphate => Phosphatidate. Phosphatidate + CoA <=> 1-Acyl-sn-glycerol 3-phosphate + Acyl-CoA (R02241, EC 2.3.1.51). Catalysed by 1-acyl-sn-glycerol-3-phosphate acyltransferase: plsC (XAC4099).
- Glycerol => sn-Glycerol 3-phosphate. ATP + Glycerol <=> ADP + sn-Glycerol 3-phosphate (R00847, EC 2.7.1.30). Catalysed by glycerol kinase: glpK (XAC0358).
- 1,2-Diacyl-sn-glycerol => Phosphatidate. ATP + 1,2-Diacyl-sn-glycerol <=> ADP + Phosphatidate (R02240, EC 2.7.1.107). Catalysed by diacylglycerol kinase (ATP): dgkA (XAC0837).
- D-Glyceraldehyde <=> D-Glycerate. D-Glyceraldehyde + NAD+ + H2O <=> D-Glycerate + NADH + H+ (R01752, EC 1.2.1.3). Catalysed by aldehyde dehydrogenase (NAD+): alkH (XAC4238), badH (XAC0882).
- D-Glycerate => 2-Phospho-D-glycerate. D-Glycerate + ATP <=> 2-Phospho-D-glycerate + ADP (R08572, EC 2.7.1.165). Catalysed by glycerate 2-kinase: glxK (XAC4360).
- Glycerol <=> D-Glyceraldehyde. Glycerol + NADP+ <=> D-Glyceraldehyde + NADPH + H+ (R01041, EC 1.1.1.2). Catalysed by alcohol dehydrogenase (NADP+): yahK (XAC0031).

## Compounds on the reference map, across all species
UDP-glucose; Acyl-CoA; sn-Glycerol 3-phosphate; D-Glucose 1-phosphate; Glycerone phosphate; Glycerol; Fatty acid; Acyl-[acyl-carrier protein]; Glycerone; 3-Phospho-D-glycerate; D-Glycerate; Phosphatidate; Triacylglycerol; D-Glyceraldehyde; 2-Phospho-D-glycerate; 1,2-Diacyl-sn-glycerol; 1-Acyl-sn-glycerol 3-phosphate; 3-Hydroxypropanal; 1-Acylglycerol; Acyl phosphate; Propane-1,3-diol; 1,2-Diacyl-3-beta-D-galactosyl-sn-glycerol; 3-D-Glucosyl-1,2-diacylglycerol; 2-Acyl-3-O-(beta-D-galactosyl)-sn-glycerol; 1,2-Diacyl-3-[3-(alpha-D-N-acetylneuraminyl)-beta-D-galactosyl]-sn-glycerol; 3-beta-D-Galactosyl-sn-glycerol; Digalactosyl-diacylglycerol; Acyl1-monogalactosyl-diacylglycerol; Diglucosyldiacylglycerol; Glycerophosphoglycoglycerolipid; Lipoteichoic acid; 1,2-Diacyl-3-alpha-D-glucosyl-sn-glycerol; alpha-Kojibiosyldiacylglycerol; UDP-6-sulfoquinovose; Sulfoquinovosyldiacylglycerol; Glycerophosphoglycoglycerolipid; Lipoteichoic acid; 1,2-Diacyl-3-O-[beta-D-galactosyl-(1->6)-beta-D-galactosyl]-sn-glycerol

## Related pathways
- Glycolysis / Gluconeogenesis; Fatty acid degradation; Glycerophospholipid metabolism
